# Chromatin organisation > post-translational histone modification > histone arginine methylation > histone methylase (PRMT4)

Organism: Erigeron canadensis
Source: MapMan bin assignment (PLAZA 5.0)

Genes assigned to this bin (1):
- ECA240G4511

Identifier: 12.3.4.2
Parent bin: Chromatin organisation > post-translational histone modification > histone arginine methylation
